# Aminoacyl-tRNA biosynthesis - Candidatus Bipolaricaulis anaerobius
KEGG pathway bana00970
Organism: Candidatus Bipolaricaulis anaerobius (Prokaryotes > Bacteria > Bacteria incertae sedis > Bipolaricaulis)
Derived from the reference map by orthology, which does not show that the pathway is active here.
Class: Genetic Information Processing > Translation

## Reactions
  L-Tyrosine => L-Tyrosyl-tRNA(Tyr). ATP + L-Tyrosine + tRNA(Tyr) <=> AMP + Diphosphate + L-Tyrosyl-tRNA(Tyr) (R02918, EC 6.1.1.1). Catalysed by tyrosyl-tRNA synthetase: tyrS (BARAN1_0639).
  L-Alanine => L-Alanyl-tRNA. ATP + L-Alanine + tRNA(Ala) <=> AMP + Diphosphate + L-Alanyl-tRNA (R03038, EC 6.1.1.7). Catalysed by alanyl-tRNA synthetase: alaS (BARAN1_1200).
  L-Arginine => L-Arginyl-tRNA(Arg). ATP + L-Arginine + tRNA(Arg) <=> AMP + Diphosphate + L-Arginyl-tRNA(Arg) (R03646, EC 6.1.1.19). Catalysed by arginyl-tRNA synthetase: argS (BARAN1_0986).
  L-Asparagine => L-Asparaginyl-tRNA(Asn). ATP + L-Asparagine + tRNA(Asn) <=> AMP + Diphosphate + L-Asparaginyl-tRNA(Asn) (R03648, EC 6.1.1.22). Catalysed by asparaginyl-tRNA synthetase: asnS (BARAN1_0404).
  L-Cysteine => L-Cysteinyl-tRNA(Cys). ATP + L-Cysteine + tRNA(Cys) <=> AMP + Diphosphate + L-Cysteinyl-tRNA(Cys) (R03650, EC 6.1.1.16). Catalysed by cysteinyl-tRNA synthetase: cysS (BARAN1_0396).
  L-Glutamine => Glutaminyl-tRNA. ATP + L-Glutamine + tRNA(Gln) <=> AMP + Diphosphate + Glutaminyl-tRNA (R03652, EC 6.1.1.18). Catalysed by glutaminyl-tRNA synthetase: glnS (BARAN1_0590).
  Glycine => Glycyl-tRNA(Gly). ATP + Glycine + tRNA(Gly) <=> AMP + Diphosphate + Glycyl-tRNA(Gly) (R03654, EC 6.1.1.14). Catalysed by glycyl-tRNA synthetase: glyQS (BARAN1_0767).
  L-Histidine => L-Histidyl-tRNA(His). ATP + L-Histidine + tRNA(His) <=> AMP + Diphosphate + L-Histidyl-tRNA(His) (R03655, EC 6.1.1.21). Catalysed by histidyl-tRNA synthetase: hisS (BARAN1_0212).
  L-Isoleucine => L-Isoleucyl-tRNA(Ile). ATP + L-Isoleucine + tRNA(Ile) <=> AMP + Diphosphate + L-Isoleucyl-tRNA(Ile) (R03656, EC 6.1.1.5). Catalysed by isoleucyl-tRNA synthetase: ileS (BARAN1_0418).
  L-Leucine => L-Leucyl-tRNA. ATP + L-Leucine + tRNA(Leu) <=> AMP + Diphosphate + L-Leucyl-tRNA (R03657, EC 6.1.1.4). Catalysed by leucyl-tRNA synthetase: leuS (BARAN1_0753).
  L-Lysine => L-Lysyl-tRNA. ATP + L-Lysine + tRNA(Lys) <=> AMP + Diphosphate + L-Lysyl-tRNA (R03658, EC 6.1.1.6). Catalysed by lysyl-tRNA synthetase, class II: lysS (BARAN1_0103).
  L-Methionine => L-Methionyl-tRNA. ATP + L-Methionine + tRNA(Met) <=> AMP + Diphosphate + L-Methionyl-tRNA (R03659, EC 6.1.1.10). Catalysed by methionyl-tRNA synthetase: metG (BARAN1_1041).
  L-Methionyl-tRNA + 10-Formyltetrahydrofolate <=> Tetrahydrofolate + N-Formylmethionyl-tRNA (R03940, EC 2.1.2.9). Catalysed by methionyl-tRNA formyltransferase: fmt (BARAN1_1124).
  L-Phenylalanine => L-Phenylalanyl-tRNA(Phe). ATP + L-Phenylalanine + tRNA(Phe) <=> AMP + Diphosphate + L-Phenylalanyl-tRNA(Phe) (R03660, EC 6.1.1.20). Catalysed by phenylalanyl-tRNA synthetase alpha chain: pheS (BARAN1_0372); phenylalanyl-tRNA synthetase beta chain: pheT (BARAN1_0534).
  L-Proline => L-Prolyl-tRNA(Pro). ATP + L-Proline + tRNA(Pro) <=> AMP + Diphosphate + L-Prolyl-tRNA(Pro) (R03661, EC 6.1.1.15). Catalysed by prolyl-tRNA synthetase: proS (BARAN1_1104).
  L-Serine => L-Seryl-tRNA(Ser). ATP + L-Serine + tRNA(Ser) <=> AMP + Diphosphate + L-Seryl-tRNA(Ser) (R03662, EC 6.1.1.11). Catalysed by seryl-tRNA synthetase: serS (BARAN1_0856).
  L-Threonine => L-Threonyl-tRNA(Thr). ATP + L-Threonine + tRNA(Thr) <=> AMP + Diphosphate + L-Threonyl-tRNA(Thr) (R03663, EC 6.1.1.3). Catalysed by threonyl-tRNA synthetase: thrS (BARAN1_0196).
  L-Tryptophan => L-Tryptophanyl-tRNA(Trp). ATP + L-Tryptophan + tRNA(Trp) <=> AMP + Diphosphate + L-Tryptophanyl-tRNA(Trp) (R03664, EC 6.1.1.2). Catalysed by tryptophanyl-tRNA synthetase: trpS (BARAN1_0225).
  L-Valine => L-Valyl-tRNA(Val). ATP + L-Valine + tRNA(Val) <=> AMP + Diphosphate + L-Valyl-tRNA(Val) (R03665, EC 6.1.1.9). Catalysed by valyl-tRNA synthetase: valS (BARAN1_1017).
  L-Aspartate => L-Aspartyl-tRNA(Asp). tRNA(Asp) + L-Aspartate + ATP <=> L-Aspartyl-tRNA(Asp) + Diphosphate + AMP (R05577, EC 6.1.1.12). Catalysed by aspartyl-tRNA synthetase: aspS (BARAN1_0713).
  L-Glutamate => L-Glutamyl-tRNA(Glu). tRNA(Glu) + L-Glutamate + ATP <=> L-Glutamyl-tRNA(Glu) + Diphosphate + AMP (R05578, EC 6.1.1.17). Catalysed by glutamyl-tRNA synthetase: gltX (BARAN1_0894).
  L-Serine => L-Seryl-tRNA(Sec). ATP + L-Serine + tRNA(Sec) <=> AMP + Diphosphate + L-Seryl-tRNA(Sec) (R08218, EC 6.1.1.11). Catalysed by seryl-tRNA synthetase: serS.

## Other genes on the map
  BARAN1_TRNA37: tRNA-Ala [K14218]
  BARAN1_TRNA18: tRNA-Ala [K14218]
  BARAN1_TRNA19: tRNA-Ala [K14218]
  BARAN1_TRNA35: tRNA-Arg [K14219]
  BARAN1_TRNA36: tRNA-Arg [K14219]
  BARAN1_TRNA25: tRNA-Arg [K14219]
  BARAN1_TRNA9: tRNA-Asn [K14220]
  BARAN1_TRNA21: tRNA-Gln [K14223]
  BARAN1_TRNA46: tRNA-Gly [K14225]
  BARAN1_TRNA14: tRNA-Gly [K14225]
  BARAN1_TRNA13: tRNA-Leu [K14228]
  BARAN1_TRNA44: tRNA-Lys [K14229]
  BARAN1_TRNA43: tRNA-Lys [K14229]
  BARAN1_TRNA16: tRNA-Met [K14230]
  BARAN1_TRNA39: tRNA-Pro [K14232]
  BARAN1_TRNA23: tRNA-Pro [K14232]
  BARAN1_TRNA20: tRNA-Pro [K14232]
  BARAN1_TRNA31: tRNA-Thr [K14234]
